Pathway: Nitrogen metabolism - Mycobacterium tuberculosis H37Rv
KEGG pathway mtu00910
Organism: Mycobacterium tuberculosis H37Rv (Prokaryotes > Bacteria > Actinomycetota > Mycobacterium)
Projected from a reference pathway through KEGG orthologs, so not all of it need apply to this organism.
Class: Metabolism > Energy metabolism

The biological process of the nitrogen cycle is a complex interplay among different microorganisms catalyzing different reactions, where nitrogen is found in various oxidation states ranging from +5 in nitrate to -3 in ammonia. The core nitrogen cycle involves four reduction pathways and two oxidation pathways. Nitrogen fixation is the process of reducing atmospheric molecular nitrogen to ammonia, a biologically useful reduced form incorporated into amino acids and other vital compounds. The ability of fixing atmospheric nitrogen by the nitrogenase enzyme complex is present in restricted prokaryotes (diazotrophs). The other reduction pathways are assimilatory nitrate reduction and dissimilatory nitrate reduction both for conversion to ammonia, and denitrification. Denitrification is a respiration in which nitrate or nitrite is reduced as a terminal electron acceptor under low oxygen or anoxic conditions, producing gaseous nitrogen compounds (N2, NO and N2O) to the atmosphere. The two oxidation pathways are nitrification and anaerobic ammonium oxidation (anammox). Nitrification is the oxidation of ammonia (NH3) with oxygen into nitrite followed by the oxidation of nitrite into nitrate. The first step is performed by ammonia-oxidizing microorganisms (e.g., Nitrosomonas and Nitrosococcus) and the second step by nitrite-oxidizing microorganisms (e.g., Nitrobacter). Anammox is a biochemical process of oxidizing ammonium (NH4+) into dinitrogen gas (N2) using nitrite as an electron acceptor. It occurs in the anammoxosome, a membrane bound compartment inside the cytoplasm, of anammox bacteria (e.g., Planctomycetes).

[Dissimilatory nitrate reduction, nitrate => ammonia (module M00530, complete in this genome)]
1. Nitrate => Nitrite. Nitrite + Acceptor + H2O <=> Nitrate + Reduced acceptor (R00798, EC 1.7.99.-). Catalysed by nitrate reductase / nitrite oxidoreductase, alpha subunit: narG (Rv1161), narX (Rv1736c); nitrate reductase / nitrite oxidoreductase, beta subunit: narH (Rv1162); nitrate reductase gamma subunit: narI (Rv1164). Alternatively: Nitrate + Hydroquinone <=> Nitrite + Quinone + H2O (R09497, EC 1.7.5.1). Catalysed by nitrate reductase / nitrite oxidoreductase, alpha subunit: narG, narX; nitrate reductase / nitrite oxidoreductase, beta subunit: narH; nitrate reductase gamma subunit: narI.
2. Nitrite => Ammonia. Ammonia + 3 NAD+ + 2 H2O <=> Nitrite + 3 NADH + 3 H+ (R00787, EC 1.7.1.15). Catalysed by nitrite reductase (NADH) large subunit: nirB (Rv0252); nitrite reductase (NADH) small subunit: nirD (Rv0253).

[Further reactions]
  Ammonia => L-Glutamine. ATP + L-Glutamate + Ammonia <=> ADP + Orthophosphate + L-Glutamine (R00253, EC 6.3.1.2). Catalysed by glutamine synthetase: glnA3 (Rv1878), glnA1 (Rv2220), glnA2 (Rv2222c), glnA4 (Rv2860c).
  L-Glutamate <=> Ammonia. L-Glutamate + NAD+ + H2O <=> 2-Oxoglutarate + Ammonia + NADH + H+ (R00243, EC 1.4.1.2). Catalysed by glutamate dehydrogenase: gdh (Rv2476c).
  L-Glutamate <=> Ammonia. L-Glutamate + NADP+ + H2O <=> 2-Oxoglutarate + Ammonia + NADPH + H+ (R00248, EC 1.4.1.13). Catalysed by glutamate synthase (NADPH) large chain: gltB (Rv3859c); glutamate synthase (NADPH) small chain: gltD (Rv3858c).
  L-Glutamine => L-Glutamate. 2 L-Glutamate + NADP+ <=> L-Glutamine + 2-Oxoglutarate + NADPH + H+ (R00114, EC 1.4.1.13). Catalysed by glutamate synthase (NADPH) large chain: gltB; glutamate synthase (NADPH) small chain: gltD.
  CO2 => HCO3-. HCO3- + H+ <=> CO2 + H2O (R10092, EC 4.2.1.1). Catalysed by carbonic anhydrase: canA (Rv1284), Rv3273, canB (Rv3588c).
  2-Nitropropane => Nitrite. Ethylnitronate + Oxygen + Reduced FMN <=> Acetaldehyde + Nitrite + FMN + H2O (R00025, EC 1.13.12.16). Catalysed by nitronate monooxygenase: Rv0021c, Rv2781c.

[Other genes on the map]
  narK3 (Rv0261c): nitrate/nitrite transporter [K02575]
  narU (Rv0267): nitrite extrusion protein NarU [K02575]
  narK2 (Rv1737c): nitrate/nitrite transporter [K02575]
  narK1 (Rv2329c): nitrate/nitrite transporter [K02575]

[Compounds on the reference map, across all species]
Oxygen; CO2; Ammonia; L-Glutamate; Formate; L-Glutamine; Nitrite; Carbamoyl phosphate; Hydroxylamine; Nitrate; HCO3-; Formamide; Nitric oxide; Nitrogen; Nitrile; Nitrous oxide; Cyanate; Carbamate; Hydrazine; Nitroalkane

[Modules complete in this genome]
  Dissimilatory nitrate reduction, nitrate => ammonia (M00530)

[Related pathways]
  Arginine biosynthesis; Alanine, aspartate and glutamate metabolism; Cyanoamino acid metabolism; Glyoxylate and dicarboxylate metabolism; Methane metabolism; Other carbon fixation pathways

[References]
  Scott JD and Ludwig RA. Azorhizobium caulinodans electron-transferring flavoprotein N electrochemically couples pyruvate dehydrogenase complex activity to N2 fixation. Microbiology 150:117-26 (2004) doi:10.1099/mic.0.26603-0
  Kneip C et al. Nitrogen fixation in eukaryotes--new models for symbiosis. BMC Evol Biol 7:55 (2007) doi:10.1186/1471-2148-7-55
  Whittaker M et al. Electron transfer during the oxidation of ammonia by the chemolithotrophic bacterium Nitrosomonas europaea. Biochim Biophys Acta 1459:346-55 (2000) doi:10.1016/S0005-2728(00)00171-7
  Cabello P et al. Nitrate reduction and the nitrogen cycle in archaea. Microbiology 150:3527-46 (2004) doi:10.1099/mic.0.27303-0
  Stolz JF and Basu P. Evolution of nitrate reductase: molecular and structural variations on a common function.
  Morozkina EV and Zvyagilskaya RA. Nitrate reductases: structure, functions, and effect of stress factors. Biochemistry (Mosc) 72:1151-60 (2007) doi:10.1134/S0006297907100124
  Jetten MS et al. Biochemistry and molecular biology of anammox bacteria. Crit Rev Biochem Mol Biol 44:65-84 (2009) doi:10.1080/10409230902722783
  Luesken FA et al. Effect of oxygen on the anaerobic methanotroph 'Candidatus Methylomirabilis oxyfera': kinetic and transcriptional analysis. Environ Microbiol 14:1024-34 (2012) doi:10.1111/j.1462-2920.2011.02682.x
  Daims H et al. Complete nitrification by Nitrospira bacteria. Nature 528:504-9 (2015) doi:10.1038/nature16461
  van Kessel MA et al. Complete nitrification by a single microorganism. Nature 528:555-9 (2015) doi:10.1038/nature16459
